Lipoteichoic acid biosynthesis in Streptococcus milleri

Class: Cell wall biogenesis. Proteins placed by automatic annotation (unreviewed entries).

Member: D-alanine--[D-alanyl-carrier protein] ligase (EC 6.2.1.54). Genes: dltA (NCTC11063_01864, A0A380L831)
  holo-[D-alanyl-carrier protein] + D-alanine + ATP = D-alanyl-[D-alanyl-carrier protein] + AMP + diphosphate [RHEA:55132]
Other members. Genes: dltB (NCTC11063_01863, A0A380L4P4), dltC (NCTC11063_01862, A0A380L4R3), dltD (NCTC11063_01861, A0A380L6F8)
